One subsystem of AGORA2 Gordonibacter pamelaeae ERR2221387, a genome-scale metabolic model of Gordonibacter pamelaeae ERR2221387, version 2.01: 13 reactions and 8 genes.
Reactions are grouped by the subsystem they have in other AGORA2 strains.

1. 1-deoxy-D-xylulose 5-phosphate synthase, EC 4.1.3.37
   Glyceraldehyde 3-phosphate + H+ + Pyruvate => CO2 + 1-deoxy-D-xylulose 5-phosphate  (cytoplasm)
   Genes: ERR2221387.contigs.RAST.CDS.2676

2. 1-deoxy-D-xylulose reductoisomerase, reversible, EC 1.1.1.267
   1-deoxy-D-xylulose 5-phosphate + H+ + NADPH <=> 2-C-methyl-D-erythritol 4-phosphate + NADP+  (cytoplasm)
   Genes: ERR2221387.contigs.RAST.CDS.2665

3. 2-C-methyl-D-erythritol 4-phosphate cytidylyltransferase, EC 2.7.7.60
   2-C-methyl-D-erythritol 4-phosphate + CTP + H+ => 4-(cytidine 5-diphospho)-2-C-methyl-D-erythritol + Diphosphate  (cytoplasm)
   Genes: ERR2221387.contigs.RAST.CDS.2733

4. 4-(cytidine 5-diphospho)-2-C-methyl-D-erythritol kinase, EC 2.7.1.148
   4-(cytidine 5-diphospho)-2-C-methyl-D-erythritol + ATP => 2-phospho-4-(cytidine 5-diphospho)-2-C-methyl-D-erythritol + ADP + H+  (cytoplasm)
   Genes: ERR2221387.contigs.RAST.CDS.2847

5. 2-C-methyl-D-erythritol 2,4-cyclodiphosphate synthase, EC 4.6.1.12
   2-phospho-4-(cytidine 5-diphospho)-2-C-methyl-D-erythritol => 2-C-methyl-D-erythritol 2,4-cyclodiphosphate + CMP  (cytoplasm)
   Genes: ERR2221387.contigs.RAST.CDS.2734

6. 2C-methyl-D-erythritol 2,4 cyclodiphosphate dehydratase, EC 1.17.7.1
   2-C-methyl-D-erythritol 2,4-cyclodiphosphate + NADH => 1-hydroxy-2-methyl-2-(E)-butenyl 4-diphosphate + H2O + NAD+  (cytoplasm)
   Genes: ERR2221387.contigs.RAST.CDS.2667

7. 1-hydroxy-2-methyl-2-(E)-butenyl 4-diphosphate reductase (dmpp), EC 1.17.1.2
   1-hydroxy-2-methyl-2-(E)-butenyl 4-diphosphate + H+ + NADH => Dimethylallyl diphosphate + H2O + NAD+  (cytoplasm)
   Genes: ERR2221387.contigs.RAST.CDS.36 or ERR2221387.contigs.RAST.CDS.119

8. 4-hydroxy-3-methylbut-2-enyl diphosphate reductase (NADP), reversible, EC 1.17.1.2
   1-hydroxy-2-methyl-2-(E)-butenyl 4-diphosphate + H+ + NADPH <=> Dimethylallyl diphosphate + H2O + NADP+  (cytoplasm)
   Genes: ERR2221387.contigs.RAST.CDS.36 or ERR2221387.contigs.RAST.CDS.119

9. 1-hydroxy-2-methyl-2-(E)-butenyl 4-diphosphate reductase (ipdp), EC 1.17.1.2
   1-hydroxy-2-methyl-2-(E)-butenyl 4-diphosphate + H+ + NADH => H2O + Isopentenyl diphosphate + NAD+  (cytoplasm)
   Genes: ERR2221387.contigs.RAST.CDS.119 or ERR2221387.contigs.RAST.CDS.36

10. all-trans-Heptaprenyltransferase, EC 2.5.1.90
   all-trans-Heptaprenyl diphosphate + Isopentenyl diphosphate => all-trans-Octaprenyl diphosphate + Diphosphate  (cytoplasm)

11. trans-hexaprenyltranstransferase, EC 2.5.1.30
   all-trans-Hexaprenyl diphosphate + Isopentenyl diphosphate => all-trans-Heptaprenyl diphosphate + Diphosphate  (cytoplasm)

12. Hexaprenyl-pyrophosphate-synthase, EC 2.5.1.83
   Farnesyl diphosphate + 3 Isopentenyl diphosphate => all-trans-Hexaprenyl diphosphate + 3 Diphosphate  (cytoplasm)

13. isopentenyl-diphosphateNAD(P)+ oxidoreductase, EC 1.17.1.2
   1-hydroxy-2-methyl-2-(E)-butenyl 4-diphosphate + H+ + NADPH => H2O + Isopentenyl diphosphate + NADP+  (cytoplasm)
   Genes: ERR2221387.contigs.RAST.CDS.36 or ERR2221387.contigs.RAST.CDS.119

Subsystem: Terpenoid backbone biosynthesis